Vancomycin resistance - Shewanella woodyi
KEGG pathway swd01502
Organism: Shewanella woodyi (Prokaryotes > Bacteria > other Gammaproteobacteria > Shewanella)
Derived from the reference map by orthology, which does not show that the pathway is active here.
Class: Human Diseases > Drug resistance: antimicrobial

[Genes]
  Swoo_2674: D-alanine--D-alanine ligase [K01921; EC 6.3.2.4]
  Swoo_4206: alanine racemase [K01775; EC 5.1.1.1]
  Swoo_4537: UDP-N-acetylmuramoylalanyl-D-glutamyl-2,6-diaminopimelate--D-alanyl-D-alanyl ligase [K01929; EC 6.3.2.10]
  Swoo_4536: phospho-N-acetylmuramoyl-pentapeptide-transferase [K01000; EC 2.7.8.13]
  Swoo_4533: UDP-N-acetylglucosamine--N-acetylmuramyl-(pentapeptide) pyrophosphoryl-undecaprenol N-acetylglucosamine transferase [K02563; EC 2.4.1.227]
